DTTP biosynthesis in Actinokineospora cianjurensis

Class: Pyrimidine metabolism. Proteins placed by automatic annotation (unreviewed entries).

Member: thymidylate synthase (EC 2.1.1.45). Genes: thyA (CLV68_2402, A0A421BBX2)
  dUMP + (6R)-5,10-methylene-5,6,7,8-tetrahydrofolate = 7,8-dihydrofolate + dTMP [RHEA:12104]
Member: thymidylate synthase (FAD) (EC 2.1.1.148). Genes: thyX (CLV68_2685, A0A421BCM6)
  dUMP + (6R)-5,10-methylene-5,6,7,8-tetrahydrofolate + NADPH + H(+) = dTMP + (6S)-5,6,7,8-tetrahydrofolate + NADP(+) [RHEA:29043]
